A KEGG organism pathway
Organism: Cucurbita maxima (winter squash) (Eukaryotes > Plants > Eudicots > Cucumber family)
Projected from a reference pathway through KEGG orthologs, so not all of it need apply to this organism.

[Genes]
  111492820: histone-lysine N-methyltransferase EZA1 isoform X1 [K11430; EC 2.1.1.356]
  111476897: polycomb group protein FIE2 [K11462]
  111485173: WD-40 repeat-containing protein MSI4 [K10752]
  111486240: WD-40 repeat-containing protein MSI2-like [K10752]
  111473820: WD-40 repeat-containing protein MSI1 [K10752]
  111466808: WD-40 repeat-containing protein MSI4 [K10752]
  111468476: WD-40 repeat-containing protein MSI2-like [K10752]
  111479717: WD-40 repeat-containing protein MSI1-like [K10752]
  111471175: probable UDP-N-acetylglucosamine--peptide N-acetylglucosaminyltransferase SPINDLY [K09667; EC 2.4.1.255]
  111477827: probable UDP-N-acetylglucosamine--peptide N-acetylglucosaminyltransferase SPINDLY isoform X1 [K09667; EC 2.4.1.255]
  111485385: probable UDP-N-acetylglucosamine--peptide N-acetylglucosaminyltransferase SEC [K09667; EC 2.4.1.255]
  111472876: probable UDP-N-acetylglucosamine--peptide N-acetylglucosaminyltransferase SEC [K09667; EC 2.4.1.255]
  111469921: putative E3 ubiquitin-protein ligase RING1a [K10695; EC 2.3.2.27]
  111483842: putative E3 ubiquitin-protein ligase RING1a isoform X1 [K10695; EC 2.3.2.27]
  111497468: putative E3 ubiquitin-protein ligase RING1a isoform X1 [K10695; EC 2.3.2.27]
  111478584: putative E3 ubiquitin-protein ligase RING1a isoform X1 [K10695; EC 2.3.2.27]
  111495770: putative E3 ubiquitin-protein ligase RING1a [K10695; EC 2.3.2.27]
  111494344: ubiquitin-conjugating enzyme E2 E3-like [K06689; EC 2.3.2.23]
  111467770: ubiquitin-conjugating enzyme E2 10 [K06689; EC 2.3.2.23]
  111477162: ubiquitin-conjugating enzyme E2 28-like [K06689; EC 2.3.2.23]
  111486252: ubiquitin-conjugating enzyme E2-17 kDa-like [K06689; EC 2.3.2.23]
  111484541: ubiquitin-conjugating enzyme E2 28-like [K06689; EC 2.3.2.23]
  111466121: ubiquitin-conjugating enzyme E2 28-like [K06689; EC 2.3.2.23]
  111469105: ubiquitin-conjugating enzyme E2-17 kDa-like [K06689; EC 2.3.2.23]
  111471432: ubiquitin-conjugating enzyme E2 5B-like [K06689; EC 2.3.2.23]
  111468491: ubiquitin-conjugating enzyme E2 5B-like [K06689; EC 2.3.2.23]
  111479126: ubiquitin-conjugating enzyme E2-17 kDa-like [K06689; EC 2.3.2.23]
  111499801: ubiquitin-conjugating enzyme E2-17 kDa [K06689; EC 2.3.2.23]
  111491260: ubiquitin-conjugating enzyme E2-17 kDa-like [K06689; EC 2.3.2.23]
  111478335: ubiquitin-conjugating enzyme E2 28-like [K06689; EC 2.3.2.23]
  111483017: ubiquitin-conjugating enzyme E2 10 [K06689; EC 2.3.2.23]
  111473861: ubiquitin carboxyl-terminal hydrolase 2-like isoform X1 [K11844; EC 3.4.19.12]
  111479655: ubiquitin carboxyl-terminal hydrolase 2 [K11844; EC 3.4.19.12]
  111486777: S-phase kinase-associated protein 1-like [K03094]
  111486595: SKP1-like protein 1A [K03094]
  111491993: SKP1-like protein 1B [K03094]
  111470228: SKP1-like protein 1A [K03094]
  111465205: SKP1-like protein 1A [K03094]
  111496349: SKP1-like protein 1B [K03094]
  111483934: ubiquitin carboxyl-terminal hydrolase 12-like [K11838; EC 3.4.19.12]
  111490874: ubiquitin carboxyl-terminal hydrolase 12-like isoform X1 [K11838; EC 3.4.19.12]
  111498615: ubiquitin carboxyl-terminal hydrolase 12 [K11838; EC 3.4.19.12]
  111481561: ubiquitin carboxyl-terminal hydrolase 12-like [K11838; EC 3.4.19.12]
  111471806: casein kinase II subunit beta-1-like isoform X1 [K03115]
  111498862: putative casein kinase II subunit beta-4 isoform X1 [K03115]
  111491059: casein kinase II subunit beta-1 isoform X1 [K03115]
  111494266: putative casein kinase II subunit beta-4 isoform X1 [K03115]
  111482105: WD repeat-containing protein LWD1-like [K11805]
  111486692: WD repeat-containing protein LWD1 isoform X1 [K11805]
  111482686: protein TRANSPARENT TESTA GLABRA 1 [K11805]
  111486381: uncharacterized protein LOC111486381 [K14827]
  111470049: histone acetyltransferase HAC1-like [K04498; EC 2.3.1.48]
  111500213: histone acetyltransferase HAC1-like isoform X1 [K04498; EC 2.3.1.48]
  111466193: transcription factor-like protein DPB isoform X1 [K04683]
  111482605: transcription factor-like protein DPB [K04683]
  111477595: COMPASS-like H3K4 histone methylase component WDR5A [K14963]
  111497951: COMPASS-like H3K4 histone methylase component WDR5B [K14963]
  111491376: histone deacetylase 9 isoform X1 [K06067; EC 3.5.1.98]
  111483852: histone deacetylase 9-like isoform X1 [K06067; EC 3.5.1.98]
  111499812: histone deacetylase 6-like [K06067; EC 3.5.1.98]
  111483689: histone deacetylase 19-like [K06067; EC 3.5.1.98]
  111485826: histone deacetylase 6-like [K06067; EC 3.5.1.98]
  111469797: histone deacetylase 19-like isoform X1 [K06067; EC 3.5.1.98]

This pathway is Polycomb repressive complex - Cucurbita maxima (winter squash).
KEGG pathway cmax03083
Class: Genetic Information Processing > Chromosome
